Fatty acid activation in Marinobacter santoriniensis NKSG1
Subsystem of EMBL GEMs Marinobacter santoriniensis NKSG1, a genome-scale metabolic model of Marinobacter santoriniensis NKSG1. It holds 3 reactions and 5 genes.
The model file names no subsystems; reactions are grouped by the subsystem or pathway that their identifiers have in BiGG, VMH, KEGG or MetaCyc, so a group may be only a fragment of its pathway.

- ATP + Coenzyme A + Hexadecanoate (n-C16:0) => AMP + Palmitoyl-CoA (n-C16:0CoA) + Diphosphate in the cytosol. Fatty acid  CoA ligase  hexadecanoate (EC 6.2.1.3), encoded by WP_008937598.1 or WP_008937606.1 or WP_008938118.1 or WP_008939107.1 or WP_008940317.1.
- ATP + Coenzyme A + Hexadecenoate (n-C16:1) => AMP + Hexadecenoyl-CoA (n-C16:1CoA) + Diphosphate in the cytosol. Fatty acid  CoA ligase  hexadecenoate, encoded by WP_008937598.1 or WP_008937606.1 or WP_008940317.1.
- ATP + Coenzyme A + Octadecenoate (n-C18:1) => AMP + Octadecenoyl-CoA (n-C18:1CoA) + Diphosphate in the cytosol. Fatty acid  CoA ligase  octadecenoate, encoded by WP_008937598.1 or WP_008937606.1 or WP_008940317.1.

Genes: WP_008937598.1, WP_008937606.1, WP_008938118.1, WP_008939107.1, WP_008940317.1